Triacylglycerol biosynthesis in Streptomyces luteogriseus

Class: Glycerolipid metabolism. Proteins placed by automatic annotation (unreviewed entries).

Member: diacylglycerol O-acyltransferase (EC 2.3.1.20). Genes: BJ965_000788 (A0A7W7DHP7), BJ965_007085 (A0A7W7DUG8)
  an acyl-CoA + a 1,2-diacyl-sn-glycerol = a triacyl-sn-glycerol + CoA [RHEA:10868]
